Carbohydrate-active enzymes of one genome, by CAZy family (locus or protein name [GenBank protein]).
Glycoside Hydrolases (GH) in 51 proteins; GlycosylTransferases (GT) in 36 proteins; Carbohydrate Esterases (CE) in 5 proteins; Carbohydrate-Binding Modules (CBM) in 12 proteins

GH1 (6): NF29_20615 [AMY66633.1]; NF29_12725 [AMY65357.1]; NF29_10450 [AMY64988.1]; NF29_11550 [AMY65168.1]; NF29_09690 [AMY64856.1]; NF29_05435 [AMY64114.1]
GH2 (1): NF29_22320 (LacZ) [AMY66924.1]
GH3 (2): NF29_12765 [AMY65364.1]; NF29_18965 [AMY67210.1]
GH4 (3): NF29_11340 [AMY65137.1]; NF29_18540 [AMY66283.1]; NF29_05545 [AMY64133.1]
GH5 (1): NF29_01505 [AMY63444.1]
GH8 (1): NF29_06765 [AMY64339.1]
GH13 (4): NF29_01890 [AMY63509.1]; NF29_04935 (MalS) [AMY64024.1]; NF29_17705 [AMY66143.1]; NF29_13630 [AMY67172.1]
GH18+CBM5+CBM5 (1): NF29_20240 [AMY66572.1]
GH19+CBM73 (1): NF29_20220 [AMY66570.1]
GH20 (1): NF29_01870 [AMY63506.1]
GH23 (5): NF29_09465 (MltC) [AMY64811.1]; NF29_14490 [AMY65639.1]; NF29_23190 (fragment) [AMY67247.1]; NF29_11200 [AMY65112.1]; NF29_00955 [AMY63346.1]
GH23+CBM50+CBM50 (1): NF29_23095 (MltD) [AMY67055.1]
GH24 (1): NF29_08935 [AMY64717.1]
GH31 (3): NF29_05970 [AMY64206.1]; NF29_05270 [AMY64088.1]; NF29_20590 [AMY66628.1]
GH32 (1): NF29_16995 [AMY66024.1]
GH36 (1): NF29_08580 [AMY64654.1]
GH37 (2): NF29_14510 (TreA) [AMY65642.1]; NF29_06875 (TreF) [AMY64357.1]
GH38 (1): NF29_21090 [AMY66715.1]
GH43 (1): NF29_00475 [AMY63259.1]
GH43+CBM91 (1): NF29_01805 [AMY63494.1]
GH73 (2): NF29_04930 [AMY64023.1]; NF29_19095 (FlgJ) [AMY66382.1]
GH77 (1): NF29_07355 (MalQ) [AMY64442.1]
GH102 (1): NF29_10055 (MltA) [AMY64918.1]
GH103 (1): NF29_10530 [AMY65000.1]
GH186 (1): NF29_19255 (MdoG) [AMY66409.1]
GHnc (2): NF29_05515 [AMY64127.1]; NF29_19010 [AMY66365.1]
GT2 (13): NF29_05150 [AMY64065.1]; NF29_07130 [AMY64399.1]; NF29_19250 [AMY66408.1]; NF29_05075 [AMY64052.1]; NF29_05160 [AMY64067.1]; NF29_13170 [AMY65427.1]; NF29_06795 (BcsA) [AMY64345.1]; NF29_13030 [AMY65402.1]; NF29_13010 [AMY65398.1]; NF29_07205 [AMY64413.1]; NF29_01650 [AMY63468.1]; NF29_05120 [AMY64060.1]; NF29_09370 [AMY64796.1]
GT4 (4): NF29_05145 [AMY64064.1]; NF29_13085 [AMY65412.1]; NF29_13055 [AMY65406.1]; NF29_05140 [AMY64063.1]
GT5 (1): NF29_07310 (GlgA) [AMY64433.1]
GT9 (3): NF29_05135 [AMY67112.1]; NF29_05105 [AMY64057.1]; NF29_05110 [AMY64058.1]
GT17 (1): NF29_14225 [AMY65595.1]
GT19 (1): NF29_00155 (LpxB) [AMY63202.1]
GT20 (1): NF29_13865 [AMY65535.1]
GT26 (1): NF29_06480 [AMY64295.1]
GT30 (1): NF29_05155 [AMY64066.1]
GT35 (2): NF29_07350 [AMY64441.1]; NF29_07315 [AMY64434.1]
GT51 (3): NF29_00310 (MrcB) [AMY63230.1]; NF29_08265 (MtgA) [AMY64602.1]; NF29_07455 (MrcA) [AMY64459.1]
GT83 (1): NF29_07145 (ArnT) [AMY64402.1]
GT119 (2): NF29_00580 [AMY63278.1]; NF29_21430 [AMY66771.1]
GT121 (1): NF29_05125 [AMY64061.1]
GTnc (1): NF29_13020 [AMY65400.1]
CE4 (1): NF29_19555 [AMY66457.1]
CE4+GH153 (1): NF29_09375 (PgaB) [AMY64797.1]
CE8 (1): NF29_20915 [AMY66687.1]
CE9 (1): NF29_21280 (NagA) [AMY66749.1]
CE11 (1): NF29_00545 (LpxC) [AMY63272.1]
CBM34+GH13 (1): NF29_22630 [AMY66978.1]
CBM48+GH13 (2): NF29_16870 [AMY66007.1]; NF29_07300 [AMY64431.1]
CBM50 (4): NF29_10295 (NlpD) [AMY64961.1]; NF29_09195 [AMY64764.1]; NF29_09765 [AMY64869.1]; NF29_14085 [AMY65573.1]
CBMnc+GH13 (1): NF29_07295 [AMY67125.1]

This is Enterobacter cloacae colR/S.